Organism: Prasinoderma coloniale
Source: MapMan bin assignment (PLAZA 5.0)

NAD-dependent glycerol-3-phosphate dehydrogenase (1):
PRCOL_00000328

Glycerol-3-phosphate acyltransferase (1):
PRCOL_00006733

Lysophosphatidate acyltransferase (1):
PRCOL_00006017

MapMan bin: Lipid metabolism > glycerolipid biosynthesis > phosphatidate > endoplasmic reticulum phosphatidate biosynthesis
Identifier: 5.2.1.2
Parent bin: Lipid metabolism > glycerolipid biosynthesis > phosphatidate
Child terms with annotated genes: Lipid metabolism > glycerolipid biosynthesis > phosphatidate > endoplasmic reticulum phosphatidate biosynthesis > NAD-dependent glycerol-3-phosphate dehydrogenase (1); Lipid metabolism > glycerolipid biosynthesis > phosphatidate > endoplasmic reticulum phosphatidate biosynthesis > glycerol-3-phosphate acyltransferase (GPAT9) (1); Lipid metabolism > glycerolipid biosynthesis > phosphatidate > endoplasmic reticulum phosphatidate biosynthesis > lysophosphatidate acyltransferase (LPAT) (1)
